Efferocytosis - Azospirillum thiophilum
KEGG pathway ati04148
Organism: Azospirillum thiophilum (Prokaryotes > Bacteria > Alphaproteobacteria > Azospirillum)
The steps and any description are KEGG's general ones. This genome's genes are matched to them by orthology.
Class: Cellular Processes > Transport and catabolism

Genes:
  AL072_26785: arginase [K01476; EC 3.5.3.1]
  AL072_01275: ornithine decarboxylase [K01581; EC 4.1.1.17]
  AL072_11890: decarboxylase [K01581; EC 4.1.1.17]
  AL072_17465: amino acid decarboxylase [K01581; EC 4.1.1.17]
  AL072_14830: ubiquinol-cytochrome C reductase [K00411; EC 7.1.1.8]
